A KEGG organism pathway
Organism: Opitutaceae bacterium TAV5 (Prokaryotes > Bacteria > Verrucomicrobiota > unclassified Opitutaceae)
Projected from a reference pathway through KEGG orthologs, so not all of it need apply to this organism.

## Reactions
Urea => CO2. Urea + H2O <=> CO2 + 2 Ammonia (R00131, EC 3.5.1.5). Catalysed by urease subunit alpha: ureC (OPIT5_19425); urease subunit beta: OPIT5_19430; urease subunit gamma: OPIT5_19435.
Urea => Urea-1-carboxylate. ATP + Urea + HCO3- <=> ADP + Orthophosphate + Urea-1-carboxylate (R00774, EC 6.3.4.6). Catalysed by urea/guanidine carboxylase: OPIT5_18750.
Urea-1-carboxylate => CO2. Urea-1-carboxylate + H2O <=> 2 CO2 + 2 Ammonia (R00005, EC 3.5.1.54). Catalysed by allophanate hydrolase: OPIT5_20610.
Urea => HCO3-. Urea + 2 H2O <=> HCO3- + 2 Ammonia (R13420, EC 3.5.1.5). Catalysed by urease subunit alpha: ureC; urease subunit beta: OPIT5_19430; urease subunit gamma: OPIT5_19435.
ATP + Guanidine + HCO3- <=> ADP + Orthophosphate + Carboxyguanidine (R13626, EC 6.3.4.26). Catalysed by urea/guanidine carboxylase: OPIT5_18750.
Carboxyguanidine + H2O <=> Urea-1-carboxylate + Ammonia (R13628, EC 3.5.1.140). Catalysed by carboxyguanidine deiminase: OPIT5_18735; carboxyguanidine deiminase: OPIT5_18740.

The pathway described above: Atrazine degradation - Opitutaceae bacterium TAV5
KEGG pathway obt00791
Class: Metabolism > Xenobiotics biodegradation and metabolism
